# Phytohormone action > brassinosteroid > biosynthesis > 6-deoxocastasterone 6-oxidase (BR6OX)

Organism: Actinidia chinensis
Source: MapMan bin assignment (PLAZA 5.0)

Genes assigned to this bin (6):
- Actinidia13397
- Actinidia16150
- Actinidia17601
- Actinidia18073
- Actinidia26266
- Actinidia26535

Identifier: 11.3.1.5
Parent bin: Phytohormone action > brassinosteroid > biosynthesis
